LPS lipid A biosynthesis in Solitalea longa

Class: Bacterial outer membrane biogenesis. Proteins placed by automatic annotation (unreviewed entries).

Member: UDP-3-O-(3-hydroxymyristoyl)glucosamine N-acyltransferase (EC 2.3.1.191). Genes: lpxD (C3K47_00785, A0A2S5AAY1)
  a UDP-3-O-[(3R)-3-hydroxyacyl]-alpha-D-glucosamine + a (3R)-hydroxyacyl-[ACP] = a UDP-2-N,3-O-bis[(3R)-3-hydroxyacyl]-alpha-D-glucosamine + holo-[ACP] + H(+) [RHEA:53836]
